NAD(+) biosynthesis in Photorhabdus namnaonensis

Class: Cofactor biosynthesis. Proteins placed by automatic annotation (unreviewed entries).

Sub-pathway: iminoaspartate from L-aspartate (oxidase route)
Step 1 of 1: L-aspartate oxidase (EC 1.4.3.16). Genes: nadB (Phpb_00504, A0A1B8YLN0)
  L-aspartate + O2 = iminosuccinate + H2O2 [RHEA:25876]

Sub-pathway: nicotinate D-ribonucleotide from nicotinate
Step 1 of 1: nicotinate phosphoribosyltransferase (EC 6.3.4.21). Genes: pncB (Phpb_02693, A0A1B8YGF9)
  5-phospho-alpha-D-ribose 1-diphosphate + nicotinate + ATP + H2O = nicotinate beta-D-ribonucleotide + ADP + phosphate + diphosphate [RHEA:36163]

Sub-pathway: quinolinate from iminoaspartate
Step 1 of 1: quinolinate synthase (EC 2.5.1.72). Genes: nadA (Phpb_02401, A0A1B8YHA0)
  iminosuccinate + dihydroxyacetone phosphate = quinolinate + phosphate + 2 H2O + H(+) [RHEA:25888]

Sub-pathway: nicotinate D-ribonucleotide from quinolinate
Step 1 of 1: nicotinate-nucleotide diphosphorylase (carboxylating) (EC 2.4.2.19). Genes: nadC (Phpb_00645, A0A1B8YM33)
  nicotinate beta-D-ribonucleotide + CO2 + diphosphate = quinolinate + 5-phospho-alpha-D-ribose 1-diphosphate + 2 H(+) [RHEA:12733]

Sub-pathway: deamido-NAD(+) from nicotinate D-ribonucleotide
Step 1 of 1: nicotinate-nucleotide adenylyltransferase (EC 2.7.7.18). Genes: nadD (Phpb_02978, A0A1B8YFD0)
  nicotinate beta-D-ribonucleotide + ATP + H(+) = deamido-NAD(+) + diphosphate [RHEA:22860]

Sub-pathway: NAD(+) from deamido-NAD(+) (L-Gln route)
Step 1 of 1: NAD(+) synthase (glutamine-hydrolyzing) (EC 6.3.5.1). Genes: nadE (Phpb_02070, A0A1B8YHX5)
  deamido-NAD(+) + L-glutamine + ATP + H2O = L-glutamate + AMP + diphosphate + NAD(+) + H(+) [RHEA:24384]
